Organism: Mus musculus (translated from human by orthology)
Evidence: text mining, prediction, high-throughput screens or automatic expansion of pathway diagrams; not curated as such by hand

Text-mined or predicted regulation:
- Dnmt1 (DNA (cytosine-5)-methyltransferase 1) induces transcription of [this gene product] [ExTRI; PMID 23284745]
- Foxo3 (Forkhead box protein O3) induces transcription of [this gene product] [TFactS, DoRothEA confidence D; PMID 12351634]
- Kdm5a (Lysine-specific demethylase 5A) induces transcription of [this gene product] [ExTRI; PMID 20406991]
- Transcription factors without a cited paper, each regulates transcription of [this gene product]: Atf1, Cebpg, Elf3, Foxj2, Foxk2, Foxm1, Gata6, Hmbox1, Irf1, Jun, Nr1h2, Pou2f1, Sox6, Spi1, Spib, Tbp, Zhx1, Znf207, Znf318 [ReMap, DoRothEA confidence D]; Cebpa, Ctcf, E2f4, Esr1, Fos, Gata2, Hnf4a, Stat1, Tal1 [PAZAR, DoRothEA confidence D]; Creb1 [RegNetwork, TRED, DoRothEA confidence D]; Ep300, Gtf2f1, Myc, Rad21, Smarca4, Zzz3 [ENCODE-proximal]; Foxa1, Gata3, Tfap2c [ENCODE-proximal, PAZAR, DoRothEA confidence D]; Jund [ENCODE-proximal, ReMap, DoRothEA confidence D]; Maff [ARACNe-GTEx, ReMap, DoRothEA confidence C]

Target: Cd55
Identifier: Q61475
Protein name: Complement decay-accelerating factor, GPI-anchored